# Taurine and hypotaurine metabolism - Mannheimia varigena USDA-ARS-USMARC-1312
KEGG pathway mvg00430
Organism: Mannheimia varigena USDA-ARS-USMARC-1312 (Prokaryotes > Bacteria > other Gammaproteobacteria > Mannheimia)
Projected from a reference pathway through KEGG orthologs, so not all of it need apply to this organism.
Class: Metabolism > Metabolism of other amino acids

## Phosphate acetyltransferase-acetate kinase pathway, acetyl-CoA => acetate (module M00579, complete in this genome)
(1) Acetyl-CoA <=> Acetyl phosphate. Acetyl-CoA + Orthophosphate <=> CoA + Acetyl phosphate (R00230, EC 2.3.1.8). Catalysed by phosphate acetyltransferase: X874_9750.
(2) Acetyl phosphate <=> Acetate. ATP + Acetate <=> ADP + Acetyl phosphate (R00315, EC 2.7.2.1). Catalysed by acetate kinase: X874_9760.

## Modules complete in this genome
Phosphate acetyltransferase-acetate kinase pathway, acetyl-CoA => acetate (M00579)
